Cell wall organisation > cutin and suberin > cuticular lipid formation > alkane-forming pathway > CER1-CER3 alkane-forming complex > electron supply module > NADH:cytochrome-b5 reductase (CBR)
Triticum turgidum, MapMan bin assignment (PLAZA 5.0)

Identifier: 21.9.1.7.1.3.1
Parent bin: Cell wall organisation > cutin and suberin > cuticular lipid formation > alkane-forming pathway > CER1-CER3 alkane-forming complex > electron supply module

Genes assigned to this bin (4):
TRITD3Bv1G189100, TRITD1Av1G184140, TRITD3Av1G208780, TRITD1Bv1G172300
